Pathway: Propanoate metabolism - Streptomyces anulatus
KEGG pathway sanl00640
Organism: Streptomyces anulatus (Prokaryotes > Bacteria > Actinomycetota > Streptomyces)
Projected from a reference pathway through KEGG orthologs, so not all of it need apply to this organism.
Only part of this genome's gene assignments is listed here.
Class: Metabolism > Carbohydrate metabolism

## Propanoyl-CoA metabolism, propanoyl-CoA => succinyl-CoA (module M00741, partly present)
Step 1: Propanoyl-CoA => (S)-Methylmalonyl-CoA. ATP + Propanoyl-CoA + HCO3- <=> ADP + Orthophosphate + (S)-Methylmalonyl-CoA (R01859, EC 6.4.1.3). Catalysed by acetyl-CoA/propionyl-CoA/long-chain acyl-CoA carboxylase, biotin carboxylase, biotin carboxyl carrier protein: KZO11_23740; propionyl-CoA/long-chain acyl-CoA carboxylase carboxyl transferase subunit: KZO11_23760.
Step 2: (S)-Methylmalonyl-CoA <=> (R)-Methylmalonyl-CoA. (R)-Methylmalonyl-CoA <=> (S)-Methylmalonyl-CoA (R02765, EC 5.1.99.1). Catalysed by methylmalonyl-CoA/ethylmalonyl-CoA epimerase: mce (KZO11_26330).
Step 3: (R)-Methylmalonyl-CoA <=> Succinyl-CoA (R00833, EC 5.4.99.2). Catalysed by methylmalonyl-CoA mutase: KZO11_00990, scpA (KZO11_00995).

## Further reactions
  Propanoyl-CoA <=> Propenoyl-CoA. Propanoyl-CoA + Oxygen <=> Propenoyl-CoA + Hydrogen peroxide (R12356, EC 1.3.3.6). Catalysed by acyl-CoA oxidase: KZO11_01635, KZO11_33840.
  Propenoyl-CoA <=> 3-Hydroxypropionyl-CoA. 3-Hydroxypropionyl-CoA <=> Propenoyl-CoA + H2O (R03045, EC 4.2.1.17). Catalysed by enoyl-CoA hydratase: KZO11_26610; 3-hydroxyacyl-CoA dehydrogenase / enoyl-CoA hydratase / 3-hydroxybutyryl-CoA epimerase: KZO11_32720.
  3-Oxopropanoate => Acetyl-CoA. 3-Oxopropanoate + CoA + NAD+ <=> Acetyl-CoA + CO2 + NADH + H+ (R00705, EC 1.2.1.18, 1.2.1.27). Catalysed by malonate-semialdehyde dehydrogenase (acetylating) / methylmalonate-semialdehyde dehydrogenase: mmsA (KZO11_11430).
  3-Oxopropanoate => Acetyl-CoA. 3-Oxopropanoate + CoA + NADP+ <=> Acetyl-CoA + CO2 + NADPH + H+ (R00706, EC 1.2.1.18). Catalysed by malonate-semialdehyde dehydrogenase (acetylating) / methylmalonate-semialdehyde dehydrogenase: mmsA.
  (Z)-But-2-ene-1,2,3-tricarboxylate <=> (2S,3R)-3-Hydroxybutane-1,2,3-tricarboxylate. (2S,3R)-3-Hydroxybutane-1,2,3-tricarboxylate <=> (Z)-But-2-ene-1,2,3-tricarboxylate + H2O (R04425, EC 4.2.1.99). Catalysed by aconitate hydratase A / 2-methylisocitrate dehydratase: acnA (KZO11_29790).
  Propanoyl-CoA <=> Propionyladenylate. Propionyladenylate + CoA <=> AMP + Propanoyl-CoA (R00926, EC 6.2.1.1). Catalysed by acetyl-CoA synthetase: acs (KZO11_20330), KZO11_30695.
  Propionyladenylate <=> Propanoate. ATP + Propanoate <=> Diphosphate + Propionyladenylate (R01354, EC 6.2.1.1). Catalysed by acetyl-CoA synthetase: acs, KZO11_30695.
  Propanoate <=> Propanoyl-CoA. ATP + Propanoate + CoA <=> ADP + Orthophosphate + Propanoyl-CoA (R00920, EC 6.2.1.13). Catalysed by acetate---CoA ligase (ADP-forming): KZO11_21670.
  Propanoyl phosphate <=> Propanoyl-CoA. Propanoyl-CoA + Orthophosphate <=> Propanoyl phosphate + CoA (R00921, EC 2.3.1.8). Catalysed by phosphate acetyltransferase: pta (KZO11_26465).
  Thiamin diphosphate + 2-Oxobutanoate => 2-(alpha-Hydroxypropyl)thiamine diphosphate. 2-Oxobutanoate + Thiamin diphosphate <=> 2-(alpha-Hydroxypropyl)thiamine diphosphate + CO2 (R10996, EC 1.2.4.4). Catalysed by 2-oxoisovalerate dehydrogenase E1 component subunit alpha: pdhA (KZO11_18370), pdhA (KZO11_18455); 2-oxoisovalerate dehydrogenase E1 component subunit beta: KZO11_18375, KZO11_18460.
  2-(alpha-Hydroxypropyl)thiamine diphosphate + Enzyme N6-(lipoyl)lysine <=> Enzyme N6-(S-propyldihydrolipoyl)lysine + Thiamin diphosphate (R10997, EC 1.2.4.4). Catalysed by 2-oxoisovalerate dehydrogenase E1 component subunit alpha: pdhA; 2-oxoisovalerate dehydrogenase E1 component subunit beta: KZO11_18375, KZO11_18460.
  Enzyme N6-(S-propyldihydrolipoyl)lysine => Enzyme N6-(dihydrolipoyl)lysine + Propanoyl-CoA. Propanoyl-CoA + Enzyme N6-(dihydrolipoyl)lysine <=> CoA + Enzyme N6-(S-propyldihydrolipoyl)lysine (R10998, EC 2.3.1.168). Catalysed by 2-oxoisovalerate dehydrogenase E2 component (dihydrolipoyl transacylase): KZO11_18380, KZO11_18465.
  Enzyme N6-(dihydrolipoyl)lysine => Enzyme N6-(lipoyl)lysine. Enzyme N6-(dihydrolipoyl)lysine + NAD+ <=> Enzyme N6-(lipoyl)lysine + NADH + H+ (R07618, EC 1.8.1.4). Catalysed by dihydrolipoyl dehydrogenase: lpdA (KZO11_08435).
  Propanoate <=> Propanoyl phosphate. ATP + Propanoate <=> ADP + Propanoyl phosphate (R01353, EC 2.7.2.1). Catalysed by acetate kinase: KZO11_26460.
  beta-Alanine <=> 3-Oxopropanoate. beta-Alanine + 2-Oxoglutarate <=> 3-Oxopropanoate + L-Glutamate (R00908, EC 2.6.1.19). Catalysed by 4-aminobutyrate aminotransferase: KZO11_01295, KZO11_31170; 4-aminobutyrate aminotransferase / (S)-3-amino-2-methylpropionate transaminase / 5-aminovalerate transaminase: gabT (KZO11_27935).
  Acetyl-CoA => Malonyl-CoA. ATP + Acetyl-CoA + HCO3- <=> ADP + Orthophosphate + Malonyl-CoA (R00742, EC 6.4.1.2). Catalysed by acetyl-CoA/propionyl-CoA/long-chain acyl-CoA carboxylase, biotin carboxylase, biotin carboxyl carrier protein: KZO11_23740.
  (S)-Methylmalonate semialdehyde => Propanoyl-CoA. (S)-Methylmalonate semialdehyde + CoA + NAD+ <=> Propanoyl-CoA + CO2 + NADH + H+ (R00935, EC 1.2.1.27). Catalysed by malonate-semialdehyde dehydrogenase (acetylating) / methylmalonate-semialdehyde dehydrogenase: mmsA.
  Succinate <=> Succinyl-CoA. ATP + Succinate + CoA <=> ADP + Orthophosphate + Succinyl-CoA (R00405, EC 6.2.1.5). Catalysed by succinyl-CoA synthetase alpha subunit: sucD (KZO11_23235); succinyl-CoA synthetase beta subunit: sucC (KZO11_23230).
